L-methionine biosynthesis via de novo pathway in Tabrizicola oligotrophica

Class: Amino-acid biosynthesis. Proteins placed by automatic annotation (unreviewed entries).

Sub-pathway: L-homocysteine from O-succinyl-L-homoserine
Step 1 of 1. Genes: metZ (G4Z14_10215, A0A6M0QT76)
  O-succinyl-L-homoserine + hydrogen sulfide = L-homocysteine + succinate [RHEA:27826]

Sub-pathway: L-homoserine from L-aspartate
Step 1 of 3: aspartate kinase (EC 2.7.2.4). Genes: G4Z14_10160 (A0A6M0QT79)
  L-aspartate + ATP = 4-phospho-L-aspartate + ADP [RHEA:23776]
Step 2 of 3: aspartate-semialdehyde dehydrogenase (EC 1.2.1.11). Genes: asd (G4Z14_04875, A0A6M0QS25)
  L-aspartate 4-semialdehyde + phosphate + NADP(+) = 4-phospho-L-aspartate + NADPH + H(+) [RHEA:24284]

Sub-pathway: O-acetyl-L-homoserine from L-homoserine
Step 1 of 1: homoserine O-acetyltransferase (EC 2.3.1.31). Genes: metAA (G4Z14_01990, A0A6M0QQK7)
  L-homoserine + acetyl-CoA = O-acetyl-L-homoserine + CoA [RHEA:13701]

Not placed at a step:
Other members. Genes: G4Z14_14945 (A0A6M0QW22)
